EMBL GEMs Granulibacter bethesdensis CGDNIH1: Glycine and Serine Metabolism
Organism: Granulibacter bethesdensis CGDNIH1
9 reactions and 8 genes.
The model file names no subsystems; reactions are grouped by the subsystem or pathway that their identifiers have in BiGG, VMH, KEGG or MetaCyc, so a group may be only a fragment of its pathway.

1. D-serine dehydrogenase
   Nicotinamide adenine dinucleotide phosphate + D-Serine ⇌ 2-Aminomalonate semialdehyde + H+ + Nicotinamide adenine dinucleotide phosphate - reduced  (cytosol)
   Genes: WP_011632444.1

2. L-serine dehydrogenase, EC 1.1.1.276
   Nicotinamide adenine dinucleotide phosphate + L-Serine ⇌ 2-Aminomalonate semialdehyde + H+ + Nicotinamide adenine dinucleotide phosphate - reduced  (cytosol)
   Genes: WP_011632444.1 or WP_011632474.1

3. Glycerate kinase, EC 2.7.1.31
   ATP + (R)-Glycerate → D-Glycerate 2-phosphate + ADP + H+  (cytosol)
   Genes: WP_011631072.1

4. Phosphoglycerate dehydrogenase, EC 1.1.1.95
   3-Phospho-D-glycerate + Nicotinamide adenine dinucleotide → 3-Phosphohydroxypyruvate + H+ + Nicotinamide adenine dinucleotide - reduced  (cytosol)

5. Phosphoserine transaminase, EC 2.6.1.52
   3-Phosphohydroxypyruvate + L-Glutamate → 2-Oxoglutarate + O-Phospho-L-serine  (cytosol)
   Genes: WP_011631547.1

6. Phosphoserine phosphatase (L-serine), EC 3.1.3.3
   H2O + O-Phospho-L-serine → Phosphate + L-Serine  (cytosol)
   Genes: WP_011632185.1

7. Glycine hydroxymethyltransferase, reversible, EC 2.1.2.1
   L-Serine + 5,6,7,8-Tetrahydrofolate ⇌ Glycine + H2O + 5,10-Methylenetetrahydrofolate  (cytosol)
   Genes: glyA

8. Glycine C-acetyltransferase, EC 2.3.1.37
   Acetyl-CoA + Glycine ⇌ L-2-Amino-3-oxobutanoate + Coenzyme A  (cytosol)

9. L-serine deaminase, EC 4.3.1.19
   L-Serine → Ammonium + Pyruvate  (cytosol)
   Genes: WP_011630786.1 or WP_011632990.1